Protein glycosylation in Columba livia

Class: Protein modification. Proteins placed by automatic annotation (unreviewed entries).

Member: alpha-1,3-mannosyl-glycoprotein 2-beta-N-acetylglucosaminyltransferase (EC 2.4.1.101). Genes: MGAT1 (A306_00015271, A0A2I0LGI9)
  N(4)-(alpha-D-Man-(1->3)-[alpha-D-Man-(1->3)-[alpha-D-Man-(1->6)]-alpha-D-Man-(1->6)]-beta-D-Man-(1->4)-beta-D-GlcNAc-(1->4)-beta-D-GlcNAc)-L-asparaginyl-[protein] (N-glucan mannose isomer 5A1,2) + UDP-N-acetyl-alpha-D-glucosamine = N(4)-{beta-D-GlcNAc-(1->2)-alpha-D-Man-(1->3)-[alpha-D-Man-(1->3)-[alpha-D-Man-(1->6)]-alpha-D-Man-(1->6)]-beta-D-Man-(1->4)-beta-D-GlcNAc-(1->4)-beta-D-GlcNAc}-L-asparaginyl-[protein] + UDP + H(+) [RHEA:11456]
Member: alpha-1,3-mannosyl-glycoprotein 2-beta-N-acetylglucosaminyltransferase (EC 2.4.1.101). Genes: POMGNT1 (A306_00010316, A0A2I0LYZ3)
  N(4)-(alpha-D-Man-(1->3)-[alpha-D-Man-(1->3)-[alpha-D-Man-(1->6)]-alpha-D-Man-(1->6)]-beta-D-Man-(1->4)-beta-D-GlcNAc-(1->4)-beta-D-GlcNAc)-L-asparaginyl-[protein] (N-glucan mannose isomer 5A1,2) + UDP-N-acetyl-alpha-D-glucosamine = N(4)-{beta-D-GlcNAc-(1->2)-alpha-D-Man-(1->3)-[alpha-D-Man-(1->3)-[alpha-D-Man-(1->6)]-alpha-D-Man-(1->6)]-beta-D-Man-(1->4)-beta-D-GlcNAc-(1->4)-beta-D-GlcNAc}-L-asparaginyl-[protein] + UDP + H(+) [RHEA:11456]
  3-O-(alpha-D-mannosyl)-L-threonyl-[protein] + UDP-N-acetyl-alpha-D-glucosamine = 3-O-(N-acetyl-beta-D-glucosaminyl-(1->2)-alpha-D-mannosyl)-L-threonyl-[protein] + UDP + H(+) [RHEA:54128]
Member: alpha-1,6-mannosyl-glycoprotein 2-beta-N-acetylglucosaminyltransferase (EC 2.4.1.143). Genes: MGAT2 (A306_00012209, A0A2I0LSI6)
  an N(4)-{beta-D-GlcNAc-(1->2)-alpha-D-Man-(1->3)-[alpha-D-Man-(1->6)]-beta-D-Man-(1->4)-beta-D-GlcNAc-(1->4)-beta-D-GlcNAc}-L-asparaginyl-[protein] + UDP-N-acetyl-alpha-D-glucosamine = N(4)-{beta-D-GlcNAc-(1->2)-alpha-D-Man-(1->3)-[beta-D-GlcNAc-(1->2)-alpha-D-Man-(1->6)]-beta-D-Man-(1->4)-beta-D-GlcNAc-(1->4)-beta-D-GlcNAc}-L-asparaginyl-[protein] + UDP + H(+) [RHEA:12941]
Member: glycoprotein 6-alpha-L-fucosyltransferase (EC 2.4.1.68). Genes: FUT8 (A306_00001896, A0A2I0MQ20)
  N(4)-{beta-D-GlcNAc-(1->2)-alpha-D-Man-(1->3)-[beta-D-GlcNAc-(1->2)-alpha-D-Man-(1->6)]-beta-D-Man-(1->4)-beta-D-GlcNAc-(1->4)-beta-D-GlcNAc}-L-asparaginyl-[protein] + GDP-beta-L-fucose = an N(4)-{beta-D-GlcNAc-(1->2)-alpha-D-Man-(1->3)-[beta-D-GlcNAc-(1->2)-alpha-D-Man-(1->6)]-beta-D-Man-(1->4)-beta-D-GlcNAc-(1->4)-[alpha-L-Fuc-(1->6)]-beta-D-GlcNAc}-L-asparaginyl-[protein] + GDP + H(+) [RHEA:12985]
Member: UDP-N-acetylglucosamine--dolichyl-phosphate N-acetylglucosaminephosphotransferase (EC 2.7.8.15). Genes: DPAGT1 (A306_00013835, A0A2I0LK30)
  a di-trans,poly-cis-dolichyl phosphate + UDP-N-acetyl-alpha-D-glucosamine = an N-acetyl-alpha-D-glucosaminyl-diphospho-di-trans,poly-cis-dolichol + UMP [RHEA:13289]
Member: dolichyldiphosphatase (EC 3.6.1.43). Genes: DOLPP1 (A306_00006012, A0A2I0M3I4)
  a di-trans,poly-cis-dolichyl diphosphate + H2O = a di-trans,poly-cis-dolichyl phosphate + phosphate + H(+) [RHEA:14385]
Member: xylosylprotein 4-beta-galactosyltransferase (EC 2.4.1.133). Genes: B4GALT7 (A306_00012327, A0A2I0LSU3)
  3-O-(beta-D-xylosyl)-L-seryl-[protein] + UDP-alpha-D-galactose = 3-O-(beta-D-galactosyl-(1->4)-beta-D-xylosyl)-L-seryl-[protein] + UDP + H(+) [RHEA:15297]
Member: N-acetylgalactosaminide beta-1,3-galactosyltransferase (EC 2.4.1.122). Genes: C1GALT1 (A306_00002598, A0A2I0MR52)
  an N-acetyl-alpha-D-galactosaminyl derivative + UDP-alpha-D-galactose = a beta-D-galactosyl-(1->3)-N-acetyl-alpha-D-galactosaminyl derivative + UDP + H(+) [RHEA:15621]
Member: alpha-1,6-mannosyl-glycoprotein 6-beta-N-acetylglucosaminyltransferase (EC 2.4.1.155). Genes: MGAT5B (A306_00006410, A0A2I0M778), MGAT5 (A306_00006688, A0A2I0MGI6)
  N(4)-{beta-D-GlcNAc-(1->2)-[beta-D-GlcNAc-(1->4)]-alpha-D-Man-(1->3)-[beta-D-GlcNAc-(1->2)-alpha-D-Man-(1->6)]-beta-D-Man-(1->4)-beta-D-GlcNAc-(1->4)-beta-D-GlcNAc}-L-asparaginyl-[protein] + UDP-N-acetyl-alpha-D-glucosamine = N(4)-{beta-D-GlcNAc-(1->2)-[beta-D-GlcNAc-(1->4)]-alpha-D-Man-(1->3)-[beta-D-GlcNAc-(1->2)-[beta-D-GlcNAc-(1->6)]-alpha-D-Man-(1->6)]-beta-D-Man-(1->4)-beta-D-GlcNAc-(1->4)-beta-D-GlcNAc}-L-asparaginyl-[protein] + UDP + H(+) [RHEA:16921]
Member: N-acetyllactosamine synthase (EC 2.4.1.90). Genes: A306_00000387 (A0A2I0LH69), B4GALT1 (A306_00009898, A0A2I0M5E0), B4GALT4 (A306_00002917, A0A2I0MT29)
  N-acetyl-D-glucosamine + UDP-alpha-D-galactose = beta-D-galactosyl-(1->4)-N-acetyl-D-glucosamine + UDP + H(+) [RHEA:17745]
Member: N-acetyllactosamine synthase (EC 2.4.1.90); neolactotriaosylceramide beta-1,4-galactosyltransferase (EC 2.4.1.275); beta-N-acetylglucosaminylglycopeptide beta-1,4-galactosyltransferase (EC 2.4.1.38). Genes: B4GALT3 (A306_00013002, A0A2I0LLT4)
  N-acetyl-D-glucosamine + UDP-alpha-D-galactose = beta-D-galactosyl-(1->4)-N-acetyl-D-glucosamine + UDP + H(+) [RHEA:17745]
  a beta-D-GlcNAc-(1->3)-beta-D-Gal-(1->4)-beta-D-Glc-(1<->1)-Cer(d18:1(4E)) + UDP-alpha-D-galactose = a neolactoside nLc4Cer(d18:1(4E)) + UDP + H(+) [RHEA:31499]
  an N-acetyl-beta-D-glucosaminyl derivative + UDP-alpha-D-galactose = a beta-D-galactosyl-(1->4)-N-acetyl-beta-D-glucosaminyl derivative + UDP + H(+) [RHEA:22932]
  a beta-D-glucosylceramide + UDP-alpha-D-galactose = a beta-D-galactosyl-(1->4)-beta-D-glucosyl-(1<->1)-ceramide + UDP + H(+) [RHEA:62552]
  a neolactoside IV(3)-beta-GlcNAc-nLc4Cer + UDP-alpha-D-galactose = a neolactoside nLc6Cer + UDP + H(+) [RHEA:62548]
Member: dolichyl-phosphate beta-D-mannosyltransferase (EC 2.4.1.83). Genes: DPM1 (A306_00008356, A0A2I0M5Z3)
  a di-trans,poly-cis-dolichyl phosphate + GDP-alpha-D-mannose = a di-trans,poly-cis-dolichyl beta-D-mannosyl phosphate + GDP [RHEA:21184]
Member: dolichyl-diphosphooligosaccharide--protein glycotransferase (EC 2.4.99.18). Genes: STT3A (A306_00011507, A0A2I0LS99), STT3B (A306_00002725, A0A2I0MRF7)
  a di-trans,poly-cis-dolichyl diphosphooligosaccharide + L-asparaginyl-[protein] = N(4)-(oligosaccharide-(1->4)-N-acetyl-beta-D-glucosaminyl-(1->4)-N-acetyl-beta-D-glucosaminyl)-L-asparaginyl-[protein] + a di-trans,poly-cis-dolichyl diphosphate + H(+) [RHEA:22980]
Member: galactosylgalactosylxylosylprotein 3-beta-glucuronosyltransferase (EC 2.4.1.135). Genes: A306_00015387 (A0A2I0LGS3), B3GAT1 (A306_00011487, A0A2I0LS89), A306_00002919 (A0A2I0MSG6), B3GAT2 (A306_00000969, A0A2I0MTU1)
  3-O-(beta-D-galactosyl-(1->3)-beta-D-galactosyl-(1->4)-beta-D-xylosyl)-L-seryl-[protein] + UDP-alpha-D-glucuronate = 3-O-(beta-D-GlcA-(1->3)-beta-D-Gal-(1->3)-beta-D-Gal-(1->4)-beta-D-Xyl)-L-seryl-[protein] + UDP + H(+) [RHEA:24168]
Member: GDP-Man:Man1GlcNAc2-PP-dolichol alpha-1,3-mannosyltransferase (EC 2.4.1.132); GDP-Man:Man2GlcNAc2-PP-dolichol alpha-1,6-mannosyltransferase (EC 2.4.1.257). Genes: ALG2 (A306_00001665, A0A2I0MVU7)
  a beta-D-Man-(1->4)-beta-D-GlcNAc-(1->4)-alpha-D-GlcNAc-diphospho-di-trans,poly-cis-dolichol + GDP-alpha-D-mannose = an alpha-D-Man-(1->3)-beta-D-Man-(1->4)-beta-D-GlcNAc-(1->4)-alpha-D-GlcNAc-diphospho-di-trans,poly-cis-dolichol + GDP + H(+) [RHEA:29515]
  an alpha-D-Man-(1->3)-beta-D-Man-(1->4)-beta-D-GlcNAc-(1->4)-alpha-D-GlcNAc-diphospho-di-trans,poly-cis-dolichol + GDP-alpha-D-mannose = an alpha-D-Man-(1->3)-[alpha-D-Man-(1->6)]-beta-D-Man-(1->4)-beta-D-GlcNAc-(1->4)-alpha-D-GlcNAc-diphospho-di-trans,poly-cis-dolichol + GDP + H(+) [RHEA:29519]
Member: GDP-Man:Man3GlcNAc2-PP-dolichol alpha-1,2-mannosyltransferase (EC 2.4.1.131). Genes: ALG11 (A306_00003249, A0A2I0MS57)
  an alpha-D-Man-(1->3)-[alpha-D-Man-(1->6)]-beta-D-Man-(1->4)-beta-D-GlcNAc-(1->4)-alpha-D-GlcNAc-diphospho-di-trans,poly-cis-dolichol + 2 GDP-alpha-D-mannose = an alpha-D-Man-(1->2)-alpha-D-Man-(1->2)-alpha-D-Man-(1->3)-[alpha-D-Man-(1->6)]-beta-D-Man-(1->4)-beta-D-GlcNAc-(1->4)-alpha-D-GlcNAc-diphospho-di-trans,poly-cis-dolichol + 2 GDP + 2 H(+) [RHEA:29523]
Member: dolichyl-P-Man:Man5GlcNAc2-PP-dolichol alpha-1,3-mannosyltransferase (EC 2.4.1.258). Genes: ALG3 (A306_00012495, A0A2I0LPG3)
  an alpha-D-Man-(1->2)-alpha-D-Man-(1->2)-alpha-D-Man-(1->3)-[alpha-D-Man-(1->6)]-beta-D-Man-(1->4)-beta-D-GlcNAc-(1->4)-alpha-D-GlcNAc-diphospho-di-trans,poly-cis-dolichol + a di-trans,poly-cis-dolichyl beta-D-mannosyl phosphate = an alpha-D-Man-(1->2)-alpha-D-Man-(1->2)-alpha-D-Man-(1->3)-[alpha-D-Man-(1->3)-alpha-D-Man-(1->6)]-beta-D-Man-(1->4)-beta-D-GlcNAc-(1->4)-alpha-D-GlcNAc-diphospho-di-trans,poly-cis-dolichol + a di-trans,poly-cis-dolichyl phosphate + H(+) [RHEA:29527]
Member: dolichyl-P-Man:Man7GlcNAc2-PP-dolichol alpha-1,6-mannosyltransferase (EC 2.4.1.260). Genes: ALG12 (A306_00007164, A0A2I0MHH1)
  an alpha-D-Man-(1->2)-alpha-D-Man-(1->2)-alpha-D-Man-(1->3)-[alpha-D-Man-(1->2)-alpha-D-Man-(1->3)-alpha-D-Man-(1->6)]-beta-D-Man-(1->4)-beta-D-GlcNAc-(1->4)-alpha-D-GlcNAc-diphospho-di-trans,poly-cis-dolichol + a di-trans,poly-cis-dolichyl beta-D-mannosyl phosphate = an alpha-D-Man-(1->2)-alpha-D-Man-(1->2)-alpha-D-Man-(1->3)-[alpha-D-Man-(1->2)-alpha-D-Man-(1->3)-[alpha-D-Man-(1->6)]-alpha-D-Man-(1->6)]-beta-D-Man-(1->4)-beta-D-GlcNAc-(1->4)-alpha-D-GlcNAc-diphospho-di-trans,poly-cis-dolichol + a di-trans,poly-cis-dolichyl phosphate + H(+) [RHEA:29535]
Member: dolichyl-P-Glc:Man9GlcNAc2-PP-dolichol alpha-1,3-glucosyltransferase (EC 2.4.1.267). Genes: ALG6 (A306_00004224, A0A2I0MBV2)
  an alpha-D-Man-(1->2)-alpha-D-Man-(1->2)-alpha-D-Man-(1->3)-[alpha-D-Man-(1->2)-alpha-D-Man-(1->3)-[alpha-D-Man-(1->2)-alpha-D-Man-(1->6)]-alpha-D-Man-(1->6)]-beta-D-Man-(1->4)-beta-D-GlcNAc-(1->4)-alpha-D-GlcNAc-diphospho-di-trans,poly-cis-dolichol + a di-trans,poly-cis-dolichyl beta-D-glucosyl phosphate = an alpha-D-Glc-(1->3)-alpha-D-Man-(1->2)-alpha-D-Man-(1->2)-alpha-D-Man-(1->3)-[alpha-D-Man-(1->2)-alpha-D-Man-(1->3)-[alpha-D-Man-(1->2)-alpha-D-Man-(1->6)]-alpha-D-Man-(1->6)]-beta-D-Man-(1->4)-beta-D-GlcNAc-(1->4)-alpha-D-GlcNAc-diphospho-di-trans,poly-cis-dolichol + a di-trans,poly-cis-dolichyl phosphate + H(+) [RHEA:30635]
Member: glucosylceramide beta-1,4-galactosyltransferase (EC 2.4.1.274). Genes: B4GALT5 (A306_00008902, A0A2I0M294), B4GALT6 (A306_00001534, A0A2I0MX39)
  a beta-D-glucosyl-(1<->1')-N-acylsphing-4-enine + UDP-alpha-D-galactose = a beta-D-Gal-(1->4)-beta-D-Glc-(1<->1)-Cer(d18:1(4E)) + UDP + H(+) [RHEA:31495]
Member: protein O-mannose beta-1,4-N-acetylglucosaminyltransferase (EC 2.4.1.312). Genes: POMGNT2 (A306_00002739, R7VQR6)
  3-O-(alpha-D-mannosyl)-L-threonyl-[protein] + UDP-N-acetyl-alpha-D-glucosamine = 3-O-(N-acetyl-beta-D-glucosaminyl-(1->4)-alpha-D-mannosyl)-L-threonyl-[protein] + UDP + H(+) [RHEA:37663]
Member: polypeptide N-acetylgalactosaminyltransferase (EC 2.4.1.41). Genes: GALNT10 (A306_00010659, A0A2I0LWN3), GALNT3 (A306_00003908, A0A2I0MIM8), GALNT7 (A306_00003612, A0A2I0MM50), GALNTL6 (A306_00003613, A0A2I0MM52), GALNT16 (A306_00002022, A0A2I0MNU6), GALNT11 (A306_00002433, A0A2I0MQT2), GALNT2 (A306_00000570, A0A2I0MTV0)
  L-threonyl-[protein] + UDP-N-acetyl-alpha-D-galactosamine = a 3-O-[N-acetyl-alpha-D-galactosaminyl]-L-threonyl-[protein] + UDP + H(+) [RHEA:52424]
  L-seryl-[protein] + UDP-N-acetyl-alpha-D-galactosamine = a 3-O-[N-acetyl-alpha-D-galactosaminyl]-L-seryl-[protein] + UDP + H(+) [RHEA:23956]
Member: ditrans,polycis-polyprenyl diphosphate synthase [(2E,6E)-farnesyl diphosphate specific] (EC 2.5.1.87). Genes: NUS1 (A306_00000801, A0A2I0MVD0)
  n isopentenyl diphosphate + (2E,6E)-farnesyl diphosphate = a di-trans,poly-cis-polyprenyl diphosphate + n diphosphate [RHEA:53008]
Member: dolichyl-phosphate-mannose--protein mannosyltransferase (EC 2.4.1.109). Genes: POMT1 (A306_00005983, A0A2I0M402), POMT2 (A306_00002161, A0A2I0MPE0)
  a di-trans,poly-cis-dolichyl beta-D-mannosyl phosphate + L-threonyl-[protein] = 3-O-(alpha-D-mannosyl)-L-threonyl-[protein] + a di-trans,poly-cis-dolichyl phosphate + H(+) [RHEA:53396]
  a di-trans,poly-cis-dolichyl beta-D-mannosyl phosphate + L-seryl-[protein] = 3-O-(alpha-D-mannosyl)-L-seryl-[protein] + a di-trans,poly-cis-dolichyl phosphate + H(+) [RHEA:17377]
Member: 4-galactosyl-N-acetylglucosaminide 3-alpha-L-fucosyltransferase (EC 2.4.1.152). Genes: FUT9 (A306_00000894, A0A2I0MTH9)
  an N-acetyl-alpha-neuraminyl-(2->3)-beta-D-galactosyl-(1->4)-N-acetyl-beta-D-glucosaminyl derivative + GDP-beta-L-fucose = an alpha-Neu5Ac-(2->3)-beta-D-Gal-(1->4)-[alpha-L-Fuc-(1->3)]-beta-D-GlcNAc derivative + GDP + H(+) [RHEA:56076]
  a beta-D-galactosyl-(1->4)-N-acetyl-beta-D-glucosaminyl derivative + GDP-beta-L-fucose = a beta-D-galactosyl-(1->4)-[alpha-L-fucosyl-(1->3)]-N-acetyl-beta-D-glucosaminyl derivative + GDP + H(+) [RHEA:14257]
  a neolactoside nLc4Cer + GDP-beta-L-fucose = a neolactoside III(3)-alpha-Fuc-nLc4Cer + GDP + H(+) [RHEA:48376]
  an alpha-Neu5Ac-(2->3)-beta-D-Gal-(1->4)-beta-D-GlcNAc-(1->3)-beta-D-Gal-(1->4)-beta-D-GlcNAc derivative + GDP-beta-L-fucose = an alpha-Neu5Ac-(2->3)-beta-D-Gal-(1->4)-beta-D-GlcNAc-(1->3)-beta-D-Gal-(1->4)-[alpha-L-Fuc-(1->3)]-beta-D-GlcNAc derivative + GDP + H(+) [RHEA:68044]
  beta-D-Gal-(1->4)-beta-D-GlcNAc-(1->3)-beta-D-Gal-(1->4)-D-Glc + GDP-beta-L-fucose = beta-D-Gal-(1->4)-[alpha-L-Fuc-(1->3)]-beta-D-GlcNAc-(1->3)-beta-D-Gal-(1->4)-D-Glc + GDP + H(+) [RHEA:77187]
  alpha-D-galactosyl-(1->3)-beta-D-galactosyl-(1->4)-N-acetyl-beta-D-glucosaminyl-(1->3)-beta-D-galactosyl-(1->4)-beta-D-glucosyl-(1<->1')-ceramide + GDP-beta-L-fucose = a neolactoside IV(3)-alpha-Gal,III(3)-alpha-Fuc-nLc4Cer + GDP + H(+) [RHEA:48380]
  an alpha-L-Fuc-(1->2)-beta-D-Gal-(1->4)-beta-D-GlcNAc derivative + GDP-beta-L-fucose = an alpha-L-Fuc-(1->2)-beta-D-Gal-(1->4)-[alpha-L-Fuc-(1->3)]-beta-D-GlcNAc derivative + GDP + H(+) [RHEA:77191]
  alpha-N-glycoloylneuraminosyl-(2->3)-beta-D-galactosyl-(1->4)-N-acetyl-beta-D-glucosaminyl-(1->3)-beta-D-galactosyl-(1->4)-N-acetyl-beta-D-glucosaminyl-(1->3)-beta-D-galactosyl-(1->4)-beta-D-glucosyl-(1<->1')-ceramide + GDP-beta-L-fucose = alpha-N-glycoloylneuraminosyl-(2->3)-beta-D-galactosyl-(1->4)-N-acetyl-beta-D-glucosaminyl-(1->3)-beta-D-galactosyl-(1->4)-[alpha-L-fucosyl-(1->3)]-N-acetyl-beta-D-glucosaminyl-(1->3)-beta-D-galactosyl-(1->4)-beta-D-glucosyl-(1<->1')-ceramide + GDP + H(+) [RHEA:48388]
Member: 4-galactosyl-N-acetylglucosaminide 3-alpha-L-fucosyltransferase (EC 2.4.1.152); 3-galactosyl-N-acetylglucosaminide 4-alpha-L-fucosyltransferase (EC 2.4.1.65). Genes: A306_00011542 (A0A2I0LPS0)
  an N-acetyl-alpha-neuraminyl-(2->3)-beta-D-galactosyl-(1->4)-N-acetyl-beta-D-glucosaminyl derivative + GDP-beta-L-fucose = an alpha-Neu5Ac-(2->3)-beta-D-Gal-(1->4)-[alpha-L-Fuc-(1->3)]-beta-D-GlcNAc derivative + GDP + H(+) [RHEA:56076]
  a beta-D-galactosyl-(1->4)-N-acetyl-beta-D-glucosaminyl derivative + GDP-beta-L-fucose = a beta-D-galactosyl-(1->4)-[alpha-L-fucosyl-(1->3)]-N-acetyl-beta-D-glucosaminyl derivative + GDP + H(+) [RHEA:14257]
  an alpha-Neu5Ac-(2->3)-beta-D-Gal-(1->4)-beta-D-GlcNAc-(1->3)-beta-D-Gal-(1->4)-[alpha-L-Fuc-(1->3)]-beta-D-GlcNAc derivative + GDP-beta-L-fucose = an alpha-Neu5Ac-(2->3)-beta-D-Gal-(1->4)-[alpha-L-Fuc-(1->3)]-beta-D-GlcNAc-(1->3)-beta-D-Gal-(1->4)-[alpha-L-Fuc-(1->3)]-beta-D-GlcNAc derivative + GDP + H(+) [RHEA:52864]
  beta-D-galactosyl-(1->4)-N-acetyl-D-glucosamine + GDP-beta-L-fucose = beta-D-galactosyl-(1->4)-[alpha-L-fucosyl-(1->3)]-N-acetyl-D-glucosamine + GDP + H(+) [RHEA:62824]
  a beta-D-galactosyl-(1->3)-N-acetyl-beta-D-glucosaminyl derivative + GDP-beta-L-fucose = a beta-D-galactosyl-(1->3)-[alpha-L-fucosyl-(1->4)]-N-acetyl-beta-D-glucosaminyl derivative + GDP + H(+) [RHEA:23628]
  an alpha-Neu5Ac-(2->3)-beta-D-Gal-(1->3)-D-GlcNAc derivative + GDP-beta-L-fucose = an alpha-Neu5Ac-(2->3)-beta-D-Gal-(1->3)-[alpha-L-Fuc-(1->4)]-beta-D-GlcNAc derivative + GDP + H(+) [RHEA:62904]
Member. Genes: UGGT1 (A306_00010578, A0A2I0LTT4), UGGT2 (A306_00003133, A0A2I0MSD6)
  N(4)-(alpha-D-Man-(1->2)-alpha-D-Man-(1->2)-alpha-D-Man-(1->3)-[alpha-D-Man-(1->2)-alpha-D-Man-(1->3)-[alpha-D-Man-(1->2)-alpha-D-Man-(1->6)]-alpha-D-Man-(1->6)]-beta-D-Man-(1->4)-beta-D-GlcNAc-(1->4)-beta-D-GlcNAc)-L-asparaginyl-[protein] (N-glucan mannose isomer 9A1,2,3B1,2,3) + UDP-alpha-D-glucose = N(4)-(alpha-D-Glc-(1->3)-alpha-D-Man-(1->2)-alpha-D-Man-(1->2)-alpha-D-Man-(1->3)-[alpha-D-Man-(1->2)-alpha-D-Man-(1->3)-[alpha-D-Man-(1->2)-alpha-D-Man-(1->6)]-alpha-D-Man-(1->6)]-beta-D-Man-(1->4)-beta-D-GlcNAc-(1->4)-beta-D-GlcNAc)-L-asparaginyl-[protein] + UDP + H(+) [RHEA:61304]
Member: peptide-O-fucosyltransferase (EC 2.4.1.221). Genes: POFUT1 (A306_00012430, A0A2I0LN11)
  L-seryl-[protein] + GDP-beta-L-fucose = 3-O-(alpha-L-fucosyl)-L-seryl-[protein] + GDP + H(+) [RHEA:63644]
  L-threonyl-[protein] + GDP-beta-L-fucose = 3-O-(alpha-L-fucosyl)-L-threonyl-[protein] + GDP + H(+) [RHEA:70491]
Member: peptide-O-fucosyltransferase (EC 2.4.1.221). Genes: FUT11 (A306_00005108, A0A2I0MF42)
  L-threonyl-[protein] + GDP-beta-L-fucose = 3-O-(alpha-L-fucosyl)-L-threonyl-[protein] + GDP + H(+) [RHEA:70491]
  L-seryl-[protein] + GDP-beta-L-fucose = 3-O-(alpha-L-fucosyl)-L-seryl-[protein] + GDP + H(+) [RHEA:63644]
Member: polyprenal reductase (EC 1.3.1.94); 3-oxo-5alpha-steroid 4-dehydrogenase (NADP(+)) (EC 1.3.1.22). Genes: SRD5A3 (A306_00003530, A0A2I0MML0)
  a di-trans,poly-cis-dolichal + NADP(+) = a di-trans,poly-cis-polyprenal + NADPH + H(+) [RHEA:80727]
  a 3-oxo-5alpha-steroid + NADP(+) = a 3-oxo-Delta(4)-steroid + NADPH + H(+) [RHEA:54384]
  androst-4-ene-3,17-dione + NADPH + H(+) = 5alpha-androstan-3,17-dione + NADP(+) [RHEA:50816]
  17beta-hydroxy-5alpha-androstan-3-one + NADP(+) = testosterone + NADPH + H(+) [RHEA:50820]
Other members. Genes: GALNT1 (A306_00001710, R7VSH0), WBSCR17 (A306_00008591, R7VTU8), EXTL1 (A306_00014179, A0A2I0LJ92), MAGT1 (A306_00011429, A0A2I0LS52), TMTC2 (A306_00011958, A0A2I0LV10), ALG9 (A306_00010875, A0A2I0LVC6), RPN1 (A306_00011114, A0A2I0LVP4), DPM2 (A306_00012345, A0A2I0LWB0), TMTC3 (A306_00012277, A0A2I0LWG1), GALNT4 (A306_00012281, A0A2I0LWG5), RPN2 (A306_00008945, A0A2I0M269), ALG8 (A306_00010170, A0A2I0M2L4), DDOST (A306_00006239, A0A2I0M377), GALNT9 (A306_00005460, A0A2I0M8G0), OSTC (A306_00009491, A0A2I0M961), OGT (A306_00007491, A0A2I0MB47), GALNT5 (A306_00006738, A0A2I0MG31), GALNT13 (A306_00006733, A0A2I0MG67), GALNT8 (A306_00004423, A0A2I0MKB9), TMTC1 (A306_00004449, A0A2I0MKE8), TUSC3 (A306_00003547, A0A2I0MNA7), GALNT15 (A306_00002693, A0A2I0MQM8), TMTC4 (A306_00003111, A0A2I0MSF3), A306_00002918 (A0A2I0MSL2), EXT1 (A306_00001249, A0A2I0MWA3), GALNT12 (A306_00001684, A0A2I0MXW3)
